Cholesterol biosynthesis in Pedionomus torquatus

Class: Steroid biosynthesis. Proteins placed by automatic annotation (unreviewed entries).

Member: 7-dehydrocholesterol reductase (EC 1.3.1.21). Genes: Dhcr7 (PEDTOR_R13617, A0A7K6NBQ2)
  cholesterol + NADP(+) = 7-dehydrocholesterol + NADPH + H(+) [RHEA:23984]
  7-dehydrodesmosterol + NADPH + H(+) = desmosterol + NADP(+) [RHEA:46740]
Member: Delta(14)-sterol reductase (EC 1.3.1.70). Genes: Lbr (PEDTOR_R08279, A0A7K6NMV1)
  5alpha-cholest-8,14-dien-3beta-ol + NADPH + H(+) = 5alpha-cholest-8-en-3beta-ol + NADP(+) [RHEA:46456]
  4,4-dimethyl-5alpha-cholesta-8,24-dien-3beta-ol + NADP(+) = 4,4-dimethyl-5alpha-cholesta-8,14,24-trien-3beta-ol + NADPH + H(+) [RHEA:18561]
  4,4-dimethyl-8,14-cholestadien-3beta-ol + NADPH + H(+) = 4,4-dimethyl-5alpha-cholest-8-en-3beta-ol + NADP(+) [RHEA:46812]
